MapMan bin: Protein translocation > mitochondrion > inner mitochondrion membrane TIM translocation system > component Tim23
Species: Utricularia gibba
Database: MapMan bin assignment (PLAZA 5.0)
Identifier: 23.2.3.5
Parent bin: Protein translocation > mitochondrion > inner mitochondrion membrane TIM translocation system

Genes assigned to this bin (2):
- unitig_899.g14768
- unitig_736.g22786
